AGORA2 Slackia faecicanis DSM 17537: Biotin metabolism
Organism: Slackia faecicanis DSM 17537
3 reactions and 3 genes.

1. 8-amino-7-oxononanoate synthase, EC 2.3.1.47
   L-alanine + H+ + Pimeloyl-CoA <=> 8-Amino-7-oxononanoate + CO2 + CoA  (cytosol)
   Genes: Slackia_faecicanis_DSM_17537__.RAST.CDS.1621

2. biotin-[acetyl-CoA-carboxylase] ligase, irreversible, EC 6.2.1.11, 6.3.4.9, 6.3.4.10, 6.3.4.11, 6.3.4.15
   Biotinyl-5-AMP + Diphosphate => ATP + Biotin + H+  (cytosol)
   Genes: Slackia_faecicanis_DSM_17537__.RAST.CDS.1469

3. biotin-carboxyl-carrier-protein:carbon-dioxide ligase (ADP-forming)
   Holocarboxylase (biotin covalent bound to Lys residue of apoC) + ATP + Bicarbonate => ADP + Carboxybiotin-carboxyl-carrier protein + H+ + phosphate  (cytosol)
   Genes: Slackia_faecicanis_DSM_17537__.RAST.CDS.1469 and Slackia_faecicanis_DSM_17537__.RAST.CDS.1469 and unknown gene and Slackia_faecicanis_DSM_17537__.RAST.CDS.718